Organism: Mus musculus (translated from human by orthology)

Regulation collected from pathway and interaction resources:
1. Myc (Myc proto-oncogene protein) inhibits [this gene product] [SPIKE; PMID 17093053]
2. Signalling regulators without a cited paper, each acts on [this gene product]: Atm [SPIKE]
3. Foxp3 (Forkhead box protein P3) regulates transcription of [this gene product] [HTRIdb; PMID 20554955]

Target: Pcmtd1
Identifier: P59913
Protein name: Protein-L-isoaspartate O-methyltransferase domain-containing protein 1